Fructose and mannose metabolism - Niabella yanshanensis
KEGG pathway nyn00051
Organism: Niabella yanshanensis (Prokaryotes > Bacteria > Bacteroidota > Niabella)
Derived from the reference map by orthology, which does not show that the pathway is active here.
Class: Metabolism > Carbohydrate metabolism

[GDP-Man biosynthesis, Fru-6P => GDP-Man (module M01000, complete in this genome)]
Step 1: D-Fructose 6-phosphate <=> D-Mannose 6-phosphate. D-Mannose 6-phosphate <=> D-Fructose 6-phosphate (R00772, EC 5.3.1.8). Catalysed by mannose-6-phosphate isomerase: manA (U0035_17955).
Step 2: D-Mannose 6-phosphate <=> D-Mannose 1-phosphate (R01818, EC 5.4.2.8). Catalysed by phosphomannomutase: glmM (U0035_15920).
Step 3: D-Mannose 1-phosphate => GDP-mannose. GTP + D-Mannose 1-phosphate <=> Diphosphate + GDP-mannose (R00885, EC 2.7.7.13). Catalysed by mannose-1-phosphate guanylyltransferase: U0035_13500.

[Further reactions]
* D-Fructose => D-Fructose 6-phosphate. ATP + D-Fructose <=> ADP + D-Fructose 6-phosphate (R00760, EC 2.7.1.4). Catalysed by fructokinase: U0035_10445, U0035_19745.
* D-Fructose 6-phosphate => D-Fructose 1,6-bisphosphate. ATP + D-Fructose 6-phosphate <=> ADP + D-Fructose 1,6-bisphosphate (R00756, EC 2.7.1.11). Catalysed by ATP-dependent phosphofructokinase / diphosphate-dependent phosphofructokinase: U0035_06245.
* D-Fructose 6-phosphate <=> D-Fructose 1,6-bisphosphate. Diphosphate + D-Fructose 6-phosphate <=> Orthophosphate + D-Fructose 1,6-bisphosphate (R00764, EC 2.7.1.90). Catalysed by ATP-dependent phosphofructokinase / diphosphate-dependent phosphofructokinase: U0035_06245.
* D-Fructose 1,6-bisphosphate <=> D-Glyceraldehyde 3-phosphate. D-Fructose 1,6-bisphosphate <=> Glycerone phosphate + D-Glyceraldehyde 3-phosphate (R01068, EC 4.1.2.13). Catalysed by fructose-bisphosphate aldolase, class II: fbaA (U0035_04935).
* D-Glyceraldehyde 3-phosphate <=> Glycerone phosphate (R01015, EC 5.3.1.1). Catalysed by triosephosphate isomerase (TIM): tpiA (U0035_20185).
* D-Fructose 1-phosphate <=> Glycerone phosphate + D-Glyceraldehyde (R02568, EC 4.1.2.13). Catalysed by fructose-bisphosphate aldolase, class II: fbaA.
* L-Rhamnose <=> L-Rhamnulose (R02437, EC 5.3.1.14). Catalysed by L-rhamnose isomerase / sugar isomerase: U0035_09055.
* 2-Dehydro-3-deoxy-L-rhamnonate => 2,4-Diketo-3-deoxy-L-fuconate. 2-Dehydro-3-deoxy-L-rhamnonate + NAD+ <=> 2,4-Diketo-3-deoxy-L-fuconate + NADH + H+ (R11339, EC 1.1.1.401). Catalysed by 2-dehydro-3-deoxy-L-rhamnonate dehydrogenase (NAD+): U0035_00395.
* alpha-D-Glucose <=> D-Fructose (R00878, EC 5.3.1.5). Catalysed by xylose isomerase: U0035_00140, xylA (U0035_00940), xylA (U0035_02635).
* L-Fucose <=> L-Fuculose (R03163, EC 5.3.1.25, 5.3.1.3). Catalysed by L-fucose/D-arabinose isomerase: U0035_13800.
* D-Allose 6-phosphate <=> D-Allulose 6-phosphate (R09030, EC 5.3.1.6). Catalysed by ribose 5-phosphate isomerase B: rpiB (U0035_13575).
* L-Fucose => L-Fucono-1,5-lactone. L-Fucose + NAD+ <=> L-Fucono-1,5-lactone + NADH + H+ (R08926, EC 1.1.1.122). Catalysed by D-threo-aldose 1-dehydrogenase: U0035_13855.
* L-Fucono-1,5-lactone => L-Fuconate. L-Fucono-1,5-lactone + H2O <=> L-Fuconate (R10689, EC 3.1.1.120). Catalysed by L-fucono-1,5-lactonase: U0035_03830, U0035_06145.

[Modules complete in this genome]
* GDP-Man biosynthesis, Fru-6P => GDP-Man (M01000)
